Pyridoxine 5'-phosphate biosynthesis in Arenaria interpres

Class: Cofactor biosynthesis. Proteins placed by automatic annotation (unreviewed entries).

Sub-pathway: pyridoxine 5'-phosphate from D-erythrose 4-phosphate
Step 3 of 5: phosphoserine transaminase (EC 2.6.1.52). Genes: Psat1 (AREINT_R14204, A0A7L0HWH0)
  O-phospho-L-serine + 2-oxoglutarate = 3-phosphooxypyruvate + L-glutamate [RHEA:14329]
